# male reproductive system disease

Organism: Mus musculus
Source: Rat Genome Database disease ontology annotations
Further genes annotated only to more specific terms: 2675
Evidence codes: ISO sequence orthology

A reproductive system disease that affects male reproductive organs.

Genes annotated directly (1):
- Ar (androgen receptor): ISO from CTD PMID:25434310

Identifier: DOID:48
Synonyms: male genital disease; male genital diseases
Parent terms: is a reproductive system disease; is a Male Urogenital Diseases
Child terms with annotated genes: epididymis disease (4); spermatic cord torsion (3); male infertility (329); varicocele (12); penile disease (129); sexual dysfunction (52); testicular disease (455); prostate disease (1814); infertility (404); Male Genital Neoplasms (1962); Penis Agenesis (40); Sexually Transmitted Diseases (235)
